Valine, leucine and isoleucine degradation in Williamsia muralis NBRC 105860
Subsystem of EMBL GEMs Williamsia muralis NBRC 105860, a genome-scale metabolic model of Williamsia muralis NBRC 105860. It holds 5 reactions and 4 genes.
The model file names no subsystems; reactions are grouped by the subsystem or pathway that their identifiers have in BiGG, VMH, KEGG or MetaCyc, so a group may be only a fragment of its pathway.

1. 3-hydroxyacyl-CoA dehydratase (3-hydroxyisobutyryl-CoA) (mitochondria) (ECOAH12), EC 4.2.1.17
   H2O + 2-Methylprop-2-enoyl-CoA => (S)-3-Hydroxyisobutyryl-CoA  (cytosol)

2. 2 Methylprop 2 enoyl CoA  2 Methylbut 2 enoyl CoA (ECOAH9ir), EC 4.2.1.17
   H2O + Trans-2-Methylbut-2-enoyl-CoA <=> (S)-3-Hydroxy-2-methylbutyryl-CoA  (cytosol)
   Genes: WP_062795691.1 or WP_084248380.1

3. 3 hydroxyacyl CoA dehydrogenase  2 Methylacetoacetyl CoA (HACD9), EC 1.1.1.35
   NAD+ + (S)-3-Hydroxy-2-methylbutyryl-CoA <=> H+ + NADH + 2-Methyl-3-acetoacetyl-CoA  (cytosol)

4. 2-Methylacetyl-CoA thiolase (MACCOAT), EC 2.3.1.9
   CoA + 2-Methyl-3-acetoacetyl-CoA => Acetyl-CoA + Propanoyl-CoA  (cytosol)
   Genes: WP_062795423.1 or WP_062800261.1

5. 2-oxoisovalerate dehydrogenase (acylating; 3-methyl-2-oxopentanoate) (OIVD3), EC 1.2.1.25
   (S)-3-Methyl-2-oxopentanoate + CoA + NAD+ => CO2 + NADH + 2-Methylbutanoyl-CoA  (cytosol)